Lanosterol biosynthesis in Cyanoderma ruficeps

Class: Terpene metabolism. Proteins placed by automatic annotation (unreviewed entries).

Sub-pathway: lanosterol from farnesyl diphosphate
Step 1 of 3: squalene synthase (EC 2.5.1.21). Genes: ENSCRFG00000010833.1 (A0A8C3R139)
  2 (2E,6E)-farnesyl diphosphate + NADH + H(+) = squalene + 2 diphosphate + NAD(+) [RHEA:32299]
  2 (2E,6E)-farnesyl diphosphate + NADPH + H(+) = squalene + 2 diphosphate + NADP(+) [RHEA:32295]
  presqualene diphosphate + NADPH + H(+) = squalene + diphosphate + NADP(+) [RHEA:22232]
  presqualene diphosphate + NADH + H(+) = squalene + diphosphate + NAD(+) [RHEA:22228]
  2 (2E,6E)-farnesyl diphosphate = presqualene diphosphate + diphosphate [RHEA:22672]
Step 2 of 3: squalene monooxygenase (EC 1.14.14.17). Genes: ENSCRFG00000012940.1 (A0A8C3R6U0)
  squalene + reduced [NADPH--hemoprotein reductase] + O2 = (S)-2,3-epoxysqualene + oxidized [NADPH--hemoprotein reductase] + H2O + H(+) [RHEA:25282]
